Organism: Niallia nealsonii. Proteins placed by automatic annotation (unreviewed entries).

Sub-pathway: menaquinol from 1,4-dihydroxy-2-naphthoate
Step 1 of 2: 1,4-dihydroxy-2-naphthoate polyprenyltransferase (EC 2.5.1.74). Genes: menA (CWS01_00110, A0A2N0Z821)
  an all-trans-polyprenyl diphosphate + 1,4-dihydroxy-2-naphthoate + H(+) = a 2-demethylmenaquinol + CO2 + diphosphate [RHEA:26478]
Step 2 of 2: demethylmenaquinone methyltransferase (EC 2.1.1.163). Genes: menG (CWS01_08640, A0A2N0Z3N9)
  a 2-demethylmenaquinol + S-adenosyl-L-methionine = a menaquinol + S-adenosyl-L-homocysteine + H(+) [RHEA:42640]

Not placed at a step:
Member: o-succinylbenzoate synthase (EC 4.2.1.113). Genes: menC (CWS01_06495, A0A2N0Z4L5)
  (1R,6R)-6-hydroxy-2-succinyl-cyclohexa-2,4-diene-1-carboxylate = 2-succinylbenzoate + H2O [RHEA:10196]
Member: o-succinylbenzoate--CoA ligase (EC 6.2.1.26). Genes: menE (CWS01_18205, A0A2N0YYC8)
  2-succinylbenzoate + ATP + CoA = 2-succinylbenzoyl-CoA + AMP + diphosphate [RHEA:17009]
Member: 2-succinyl-5-enolpyruvyl-6-hydroxy-3-cyclohexene-1-carboxylic-acid synthase (EC 2.2.1.9). Genes: menD (CWS01_18190, A0A2N0YY94)
  isochorismate + 2-oxoglutarate + H(+) = 5-enolpyruvoyl-6-hydroxy-2-succinyl-cyclohex-3-ene-1-carboxylate + CO2 [RHEA:25593]
Member: 2-succinyl-6-hydroxy-2,4-cyclohexadiene-1-carboxylate synthase (EC 4.2.99.20). Genes: menH (CWS01_18195, A0A2N0YYA2)
  5-enolpyruvoyl-6-hydroxy-2-succinyl-cyclohex-3-ene-1-carboxylate = (1R,6R)-6-hydroxy-2-succinyl-cyclohexa-2,4-diene-1-carboxylate + pyruvate [RHEA:25597]
Member: 1,4-dihydroxy-2-naphthoyl-CoA synthase (EC 4.1.3.36). Genes: menB (CWS01_18200, A0A2N0YYA0)
  2-succinylbenzoyl-CoA + H(+) = 1,4-dihydroxy-2-naphthoyl-CoA + H2O [RHEA:26562]

Pathway: menaquinone biosynthesis (quinol/quinone metabolism) in Niallia nealsonii.
